Organism: Iodidimonas nitroreducens. Proteins placed by automatic annotation (unreviewed entries).

Member: UDP-glucose 4-epimerase (EC 5.1.3.2). Genes: galE (JCM17846_17880, A0A5A7NAX0)
  UDP-alpha-D-glucose = UDP-alpha-D-galactose [RHEA:22168]

Pathway: galactose metabolism (carbohydrate metabolism) in Iodidimonas nitroreducens.
